Gut microbiome atlas model msp_2011: Propanoate metabolism
Organism: unclassified Bacteroidales (metagenomic species pangenome msp_2011)
3 reactions.
The model file names no subsystems; reactions are grouped by the subsystem or pathway that their identifiers have in BiGG, VMH, KEGG or MetaCyc, so a group may be only a fragment of its pathway.

1. aldose reductase (methylglyoxal), EC 1.1.1.-
   NADPH + H+ + 2-Oxopropanal -> NADP + Acetol  (cytosol)

2. Lactoyl-CoA hydro-lyase, EC 4.2.1.54
   Lactoyl-CoA <-> H2O + Acrylyl-CoA  (cytosol)

3. Propanoyl-CoA:(acceptor) 2,3-oxidoreductase, EC 1.3.99.3
   Propionyl-CoA + Electron-transferring flavoprotein <-> Acrylyl-CoA + Reduced electron-transferring flavoprotein  (cytosol)